Pyrimidine metabolism - Malassezia restricta
KEGG pathway mrt00240
Organism: Malassezia restricta (Eukaryotes > Fungi > Basidiomycetes > Malasseziomycetes)
The steps and any description are KEGG's general ones. This genome's genes are matched to them by orthology.
Class: Metabolism > Nucleotide metabolism

## Pyrimidine deoxyribonucleotide biosynthesis, UDP => dTTP (module M00938, complete in this genome)
(1) UDP => dUDP. dUDP + Thioredoxin disulfide + H2O <=> Thioredoxin + UDP (R02018, EC 1.17.4.1). Catalysed by ribonucleoside-diphosphate reductase subunit M1: MRET_4377; ribonucleoside-diphosphate reductase subunit M2: MRET_4369.
(2) dUDP <=> dUTP. ATP + dUDP <=> ADP + dUTP (R02331, EC 2.7.4.6). Catalysed by nucleoside-diphosphate kinase: MRET_0099, MRET_1241, MRET_4250.
(3) dUTP => dUMP. dUTP + H2O <=> dUMP + Diphosphate (R02100, EC 3.6.1.23). Catalysed by dUTP diphosphatase: MRET_4231.
(4) dUMP => dTMP. dUMP + 5,10-Methylenetetrahydrofolate <=> Dihydrofolate + dTMP (R02101, EC 2.1.1.45). Catalysed by thymidylate synthase: MRET_0357.
(5) dTMP => dTDP. ATP + dTMP <=> ADP + dTDP (R02094, EC 2.7.4.9). Catalysed by dTMP kinase: MRET_0303.
(6) dTDP <=> dTTP. ATP + dTDP <=> ADP + dTTP (R02093, EC 2.7.4.6). Catalysed by nucleoside-diphosphate kinase: MRET_0099, MRET_1241, MRET_4250.

## Pyrimidine ribonucleotide biosynthesis, UMP => UDP/UTP,CDP/CTP (module M00052, complete in this genome)
(1) UMP <=> UDP. ATP + UMP <=> ADP + UDP (R00158, EC 2.7.4.14). Catalysed by UMP-CMP kinase: MRET_4207.
(2) UDP <=> UTP. ATP + UDP <=> ADP + UTP (R00156, EC 2.7.4.6). Catalysed by nucleoside-diphosphate kinase: MRET_0099, MRET_1241, MRET_4250.
(3) UTP => CTP. ATP + UTP + Ammonia <=> ADP + Orthophosphate + CTP (R00571, EC 6.3.4.2). Catalysed by CTP synthase: MRET_1431. Alternatively: ATP + UTP + L-Glutamine + H2O <=> ADP + Orthophosphate + CTP + L-Glutamate (R00573, EC 6.3.4.2). Catalysed by CTP synthase: MRET_1431.
(4) CTP <=> CDP. ATP + CDP <=> ADP + CTP (R00570, EC 2.7.4.6). Catalysed by nucleoside-diphosphate kinase: MRET_0099, MRET_1241, MRET_4250.

## Deoxyribonucleotide biosynthesis, ADP/GDP/CDP/UDP => dATP/dGTP/dCTP/dUTP (module M00053, complete in this genome)
(1) ADP => dADP. dADP + Thioredoxin disulfide + H2O <=> Thioredoxin + ADP (R02017, EC 1.17.4.1). Catalysed by ribonucleoside-diphosphate reductase subunit M1: MRET_4377; ribonucleoside-diphosphate reductase subunit M2: MRET_4369.
(2) dADP => dATP. ATP + dADP <=> ADP + dATP (R01137, EC 2.7.4.6). Catalysed by nucleoside-diphosphate kinase: MRET_0099, MRET_1241, MRET_4250.
(3) New starting compound: GDP => dGDP. dGDP + Thioredoxin disulfide + H2O <=> GDP + Thioredoxin (R02019, EC 1.17.4.1). Catalysed by ribonucleoside-diphosphate reductase subunit M1: MRET_4377; ribonucleoside-diphosphate reductase subunit M2: MRET_4369.
(4) dGDP => dGTP. ATP + dGDP <=> ADP + dGTP (R01857, EC 2.7.4.6). Catalysed by nucleoside-diphosphate kinase: MRET_0099, MRET_1241, MRET_4250.
(5) New starting compound: CDP => dCDP. dCDP + Thioredoxin disulfide + H2O <=> Thioredoxin + CDP (R02024, EC 1.17.4.1). Catalysed by ribonucleoside-diphosphate reductase subunit M1: MRET_4377; ribonucleoside-diphosphate reductase subunit M2: MRET_4369.
(6) dCDP <=> dCTP. ATP + dCDP <=> ADP + dCTP (R02326, EC 2.7.4.6). Catalysed by nucleoside-diphosphate kinase: MRET_0099, MRET_1241, MRET_4250.
(7) New starting compound: UDP => dUDP. Reaction R02018 (MRET_4377, MRET_4369), as in step 1 of module M00938.
(8) dUDP <=> dUTP. Reaction R02331 (MRET_0099, MRET_1241, MRET_4250), as in step 2 of module M00938.

## De novo pyrimidine biosynthesis, glutamine (+ PRPP) => UMP (module M00051, partly present)
(1) L-Glutamine => Carbamoyl phosphate. 2 ATP + L-Glutamine + HCO3- + H2O <=> 2 ADP + Orthophosphate + L-Glutamate + Carbamoyl phosphate (R00575, EC 6.3.5.5). Catalysed by carbamoyl-phosphate synthase large subunit: MRET_1506; carbamoyl-phosphate synthase small subunit: MRET_0800; carbamoyl-phosphate synthase / aspartate carbamoyltransferase: MRET_3870.
(2) Carbamoyl phosphate => N-Carbamoyl-L-aspartate. Carbamoyl phosphate + L-Aspartate <=> Orthophosphate + N-Carbamoyl-L-aspartate (R01397, EC 2.1.3.2). Catalysed by carbamoyl-phosphate synthase / aspartate carbamoyltransferase: MRET_3870.
(3) N-Carbamoyl-L-aspartate <=> (S)-Dihydroorotate. (S)-Dihydroorotate + H2O <=> N-Carbamoyl-L-aspartate (R01993, EC 3.5.2.3). Catalysed by dihydroorotase: MRET_1049.
(4) (S)-Dihydroorotate <=> Orotate. (S)-Dihydroorotate + Quinone <=> Orotate + Hydroquinone (R01868, EC 1.3.5.2). Catalysed by dihydroorotate dehydrogenase: MRET_3475.
(5) Orotate + 5-Phospho-alpha-D-ribose 1-diphosphate <=> Orotidine 5'-phosphate. Reaction R01870. No gene is listed for this step.
(6) Orotidine 5'-phosphate => UMP. Reaction R00965. No gene is listed for this step.

## Further reactions
3-Oxopropanoate => 3-Hydroxypropanoate. 3-Hydroxypropanoate + NADP+ <=> 3-Oxopropanoate + NADPH + H+ (R09289, EC 1.1.1.-). Catalysed by 3-hydroxy acid dehydrogenase / malonic semialdehyde reductase: MRET_1131.
Uracil => UMP. UMP + Diphosphate <=> Uracil + 5-Phospho-alpha-D-ribose 1-diphosphate (R00966, EC 2.4.2.9). Catalysed by uracil phosphoribosyltransferase: MRET_2256.
UMP => Uridine. UMP + H2O <=> Uridine + Orthophosphate (R00963, EC 3.1.3.5). Catalysed by 5'-nucleotidase: MRET_2336.
Uridine => UMP. ATP + Uridine <=> ADP + UMP (R00964, EC 2.7.1.48). Catalysed by uridine kinase: MRET_1955.
Uracil <=> Pseudouridine 5'-phosphate. Uracil + D-Ribose 5-phosphate <=> Pseudouridine 5'-phosphate + H2O (R01055, EC 4.2.1.70). Catalysed by pseudouridylate synthase / pseudouridine kinase: MRET_0136.
Uridine => UMP. UTP + Uridine <=> UDP + UMP (R00967). Catalysed by uridine kinase: MRET_1955.
Uridine => UMP. GTP + Uridine <=> GDP + UMP (R00968, EC 2.7.1.48). Catalysed by uridine kinase: MRET_1955.
Uridine => UMP. ITP + Uridine <=> IDP + UMP (R00970). Catalysed by uridine kinase: MRET_1955.
Uridine => UMP. dGTP + Uridine <=> dGDP + UMP (R01880). Catalysed by uridine kinase: MRET_1955.
Uridine => UMP. dTTP + Uridine <=> dTDP + UMP (R02097). Catalysed by uridine kinase: MRET_1955.
Uridine => UMP. dCTP + Uridine <=> dCDP + UMP (R02327). Catalysed by uridine kinase: MRET_1955.
Uridine => UMP. dUTP + Uridine <=> dUDP + UMP (R02332). Catalysed by uridine kinase: MRET_1955.
UDP => UMP. UDP + H2O <=> UMP + Orthophosphate (R00155, EC 3.6.1.5). Catalysed by Golgi apyrase: MRET_2664.
dUMP => dUDP. ATP + dUMP <=> ADP + dUDP (R02098, EC 2.7.4.9). Catalysed by dTMP kinase: MRET_0303.
dUMP => Deoxyuridine. dUMP + H2O <=> Deoxyuridine + Orthophosphate (R02102, EC 3.1.3.5). Catalysed by 5'-nucleotidase: MRET_2336.
dTMP => Thymidine. dTMP + H2O <=> Thymidine + Orthophosphate (R01569, EC 3.1.3.5). Catalysed by 5'-nucleotidase: MRET_2336.
dTDP => dTMP. dTDP + H2O <=> dTMP + Orthophosphate (R02092, EC 3.6.1.5). Catalysed by Golgi apyrase: MRET_2664.
dTTP => dTDP. dTTP + H2O <=> dTDP + Orthophosphate (R02095, EC 3.6.1.5). Catalysed by Golgi apyrase: MRET_2664.
UTP => UDP. UTP + H2O <=> UDP + Orthophosphate (R00159, EC 3.6.1.5). Catalysed by Golgi apyrase: MRET_2664.
Cytidine => CMP. ATP + Cytidine <=> ADP + CMP (R00513, EC 2.7.1.48). Catalysed by uridine kinase: MRET_1955.
CMP => Cytidine. CMP + H2O <=> Cytidine + Orthophosphate (R00511, EC 3.1.3.5). Catalysed by 5'-nucleotidase: MRET_2336.
Cytidine => CMP. UTP + Cytidine <=> UDP + CMP (R00516). Catalysed by uridine kinase: MRET_1955.
CMP <=> CDP. ATP + CMP <=> ADP + CDP (R00512, EC 2.7.4.14). Catalysed by UMP-CMP kinase: MRET_4207.
CDP => CMP. CDP + H2O <=> CMP + Orthophosphate (R00514, EC 3.6.1.5). Catalysed by Golgi apyrase: MRET_2664.
dCMP => dUMP. dCMP + H2O <=> dUMP + Ammonia (R01663, EC 3.5.4.12). Catalysed by dCMP deaminase: MRET_0242.
dCMP => Deoxycytidine. dCMP + H2O <=> Deoxycytidine + Orthophosphate (R01664, EC 3.1.3.5). Catalysed by 5'-nucleotidase: MRET_2336.
dCMP <=> dCDP. ATP + dCMP <=> ADP + dCDP (R01665, EC 2.7.4.14). Catalysed by UMP-CMP kinase: MRET_4207.
2'-Deoxy-5-hydroxymethylcytidine-5'-diphosphate => 2'-Deoxy-5-hydroxymethylcytidine-5'-triphosphate. 2'-Deoxy-5-hydroxymethylcytidine-5'-diphosphate + ATP <=> 2'-Deoxy-5-hydroxymethylcytidine-5'-triphosphate + ADP (R00139, EC 2.7.4.6). Catalysed by nucleoside-diphosphate kinase: MRET_0099, MRET_1241, MRET_4250.
Deoxycytidine => Deoxyuridine. Deoxycytidine + H2O <=> Deoxyuridine + Ammonia (R02485, EC 3.5.4.5). Catalysed by cytidine deaminase: MRET_2076.
Cytidine => CMP. GTP + Cytidine <=> GDP + CMP (R00517, EC 2.7.1.48). Catalysed by uridine kinase: MRET_1955.
Cytidine => CMP. dATP + Cytidine <=> dADP + CMP (R01548). Catalysed by uridine kinase: MRET_1955.
Cytidine => Uridine. Cytidine + H2O <=> Uridine + Ammonia (R01878, EC 3.5.4.5). Catalysed by cytidine deaminase: MRET_2076.
Cytidine => CMP. dGTP + Cytidine <=> dGDP + CMP (R02091). Catalysed by uridine kinase: MRET_1955.
Cytidine => CMP. dCTP + Cytidine <=> dCDP + CMP (R02371). Catalysed by uridine kinase: MRET_1955.
Cytidine => CMP. dUTP + Cytidine <=> dUDP + CMP (R02372). Catalysed by uridine kinase: MRET_1955.
CTP => CDP. CTP + H2O <=> CDP + Orthophosphate (R00569, EC 3.6.1.5). Catalysed by Golgi apyrase: MRET_2664.
Pseudouridine => Pseudouridine 5'-phosphate. ATP + Pseudouridine <=> ADP + Pseudouridine 5'-phosphate (R03315, EC 2.7.1.83). Catalysed by pseudouridylate synthase / pseudouridine kinase: MRET_0136.

## Compounds on the reference map, across all species
UDP; DNA; RNA; CMP; CTP; L-Glutamine; UTP; Urea; beta-Alanine; UMP; Uracil; CDP; 5-Phospho-alpha-D-ribose 1-diphosphate; Carbamoyl phosphate; Thymine; Thymidine; 3-Oxopropanoate; dCMP; Orotate; Uridine; (S)-Dihydroorotate; dTDP; dTMP; dUMP; Cytosine; Malonate; 5,6-Dihydrouracil; N-Carbamoyl-L-aspartate; dCTP; dTTP; dUTP; Cytidine; Deoxyuridine; 2-Deoxy-D-ribose 1-phosphate; dCDP; Barbiturate; Deoxycytidine; 3',5'-Cyclic CMP; 3-Hydroxypropanoate; Orotidine 5'-phosphate; Pseudouridine 5'-phosphate; (R)-3-Amino-2-methylpropanoate; dUDP; 3'-UMP; Carbamate; Pseudouridine; Methylmalonate; 2',3'-Cyclic CMP; 2',3'-Cyclic UMP; 5-Methylcytosine; 3-Ureidopropionate; 5-Hydroxymethyldeoxycytidylate; 5-Methylbarbiturate; 3'-CMP; P1,P4-Bis(5'-uridyl) tetraphosphate; 2'-Deoxy-5-hydroxymethylcytidine-5'-diphosphate; 2'-Deoxy-5-hydroxymethylcytidine-5'-triphosphate; 3-Oxo-3-ureidopropanoate; (Z)-3-Ureidoacrylate peracid; (Z)-3-Peroxyaminoacrylate; Aminoacrylate; Ureidoacrylate; 3-Oxo-3-ureidoisobutyrate; (R)-5,6-Dihydrothymine; (R)-3-Ureidoisobutyrate; 3',5'-Cyclic UMP

## Modules complete in this genome
Pyrimidine ribonucleotide biosynthesis, UMP => UDP/UTP,CDP/CTP (M00052)
Deoxyribonucleotide biosynthesis, ADP/GDP/CDP/UDP => dATP/dGTP/dCTP/dUTP (M00053)
Pyrimidine deoxyribonucleotide biosynthesis, UDP => dTTP (M00938)

## Related pathways
Pentose phosphate pathway; Arginine biosynthesis; Alanine, aspartate and glutamate metabolism; Valine, leucine and isoleucine degradation; beta-Alanine metabolism
